XMP biosynthesis via de novo pathway in Chitinophaga flava

Class: Purine metabolism. Proteins placed by automatic annotation (unreviewed entries).

Sub-pathway: XMP from IMP
Step 1 of 1: IMP dehydrogenase (EC 1.1.1.205). Genes: guaB (DF182_08550, A0A365Y2Y0)
  IMP + NAD(+) + H2O = XMP + NADH + H(+) [RHEA:11708]
